MapMan bin: Lipid metabolism > lipid degradation > fatty acid degradation > core beta-oxidation
Species: Oryza alta
Database: MapMan bin assignment (PLAZA 5.0)
Identifier: 5.7.3.2
Parent bin: Lipid metabolism > lipid degradation > fatty acid degradation
Child terms with annotated genes: Lipid metabolism > lipid degradation > fatty acid degradation > core beta-oxidation > acyl CoA oxidase (ACX) (11); Lipid metabolism > lipid degradation > fatty acid degradation > core beta-oxidation > multifunctional enzyme (MFP) (9); Lipid metabolism > lipid degradation > fatty acid degradation > core beta-oxidation > 3-ketoacyl-CoA thiolase (KAT) (4)

Lipid metabolism > lipid degradation > fatty acid degradation > core beta-oxidation > acyl CoA oxidase (ACX) (11):
GWHGAZTO008444, GWHGAZTO012679, GWHGAZTO032895, GWHGAZTO038767, GWHGAZTO041134, GWHGAZTO053360, GWHGAZTO053391, GWHGAZTO064727, GWHGAZTO081924, GWHGAZTO087440, GWHGAZTO087525

Lipid metabolism > lipid degradation > fatty acid degradation > core beta-oxidation > multifunctional enzyme (MFP) (9):
- GWHGAZTO069324
- GWHGAZTO032820
- GWHGAZTO083302
- GWHGAZTO081857
- GWHGAZTO081856
- GWHGAZTO002513
- GWHGAZTO017660
- GWHGAZTO054946
- GWHGAZTO034397

Lipid metabolism > lipid degradation > fatty acid degradation > core beta-oxidation > 3-ketoacyl-CoA thiolase (KAT) (4):
GWHGAZTO008849, GWHGAZTO021442, GWHGAZTO061212, GWHGAZTO073056
